# Hippo signaling pathway - multiple species - Drosophila ananassae
KEGG pathway dan04392
Organism: Drosophila ananassae (Eukaryotes > Animals > Insects > Diptera)
The steps and any description are KEGG's general ones. This genome's genes are matched to them by orthology.
Class: Environmental Information Processing > Signal transduction

Hippo signaling pathways control diverse aspects of cell proliferation, survival, and morphogenesis in eukaryotes. The core organization of these networks is conserved over a billion years of evolution, with related forms described in animals and fungi. In Drosophila and mammals, Hippo/MST co-operate with Mats/Mob1 and Salvador/WW45 to activate Warts/LATS, which negatively regulates Yorkie/YAP. Yorkie/YAP interact with Scalloped/TEAD to promote gene transcriptions and control organ size through the balance between cell proliferation and apoptosis. In C. elegans, WTS-1 YAP-1 EGL-44 axis is conserved and regulates thermotolerance and healthy lifespan. In S. cerevisiae, the LATS-related Dbf2 or Dbf20 kinase in complex with Mob1 controls mitotic exit and cytokinesis, and the Hippo/MST family of kinases, STE-20, modulates Tec1, the putative yeast TEAD ortholog.

## Interactions and regulation (reference wiring, genes placed by orthology)
- ds indirectly activates the complex of kibra + Mer.
- ft indirectly activates the complex of kibra + Mer.
- dco indirectly activates the complex of kibra + Mer.
- kibra indirectly activates hpo.
- Rassf inhibits hpo.
- hpo activates wts and mats by phosphorylation.
- wts inhibits yki by phosphorylation.
- jub inhibits wts.
- yki binds scalloped.
- ds indirectly activates the complex of kibra + Mer + ex.
- ft indirectly activates the complex of kibra + Mer + ex.
- dco indirectly activates the complex of kibra + Mer + ex.
- kibra indirectly activates hpo.
- wts inhibits yki.
- Pak3/Pak indirectly activates scalloped.

## Genes
- ds (6497692): protein dachsous [K16507]
- ft (6497836): cadherin-related tumor suppressor [K16669]
- dco (6505935): discs overgrown protein kinase [K08960; EC 2.7.11.1]
- Mer (6502980): moesin/ezrin/radixin homolog 2 [K16684]
- kibra (6500911): protein kibra [K16685]
- hpo (6496022): serine/threonine-protein kinase hippo [K04412]
- wts (6505953): serine/threonine-protein kinase Warts [K08791; EC 2.7.11.1]
- mats (6501222): MOB kinase activator-like 1 [K06685]
- jub (6501852): LIM domain-containing protein jub isoform X2 [K16682]
- yki (6496320): transcriptional coactivator yorkie isoform X1 [K16687]
- scalloped (6493475): protein scalloped isoform X1 [K09448]
- ex (6503357): protein expanded [K16683]
- Rassf (6500811): dentin sialophosphoprotein [K09851]
- Pak3 (6499310): serine/threonine-protein kinase PAK 2 [K04409; EC 2.7.11.1]
- Pak (6501132): serine/threonine-protein kinase PAK 1 isoform X1 [K04409; EC 2.7.11.1]

## Related pathways
- Hippo signaling pathway - fly
